AMP biosynthesis via salvage pathway in Hebeloma cylindrosporum

Class: Purine metabolism. Proteins placed by automatic annotation (unreviewed entries).

Sub-pathway: AMP from adenine
Step 1 of 1: adenine phosphoribosyltransferase (EC 2.4.2.7). Genes: M413DRAFT_441347 (A0A0C3CQW2)
  AMP + diphosphate = 5-phospho-alpha-D-ribose 1-diphosphate + adenine [RHEA:16609]

Sub-pathway: AMP from adenosine
Step 1 of 1: adenosine kinase (EC 2.7.1.20). Genes: M413DRAFT_439090 (A0A0C3CU54)
  adenosine + ATP = AMP + ADP + H(+) [RHEA:20824]
